Pathway: Arginine and proline metabolism - Dyella kyungheensis
KEGG pathway dky00330
Organism: Dyella kyungheensis (Prokaryotes > Bacteria > other Gammaproteobacteria > Dyella)
The steps and any description are KEGG's general ones. This genome's genes are matched to them by orthology.
Only part of this genome's gene assignments is listed here.
Class: Metabolism > Amino acid metabolism

Polyamine biosynthesis, arginine => ornithine => putrescine (module M00134, complete in this genome):
1) L-Arginine => L-Ornithine. L-Arginine + H2O <=> L-Ornithine + Urea (R00551, EC 3.5.3.1). Catalysed by arginase: rocF (ACN9MB_03910).
2) L-Ornithine => Putrescine. L-Ornithine <=> Putrescine + CO2 (R00670, EC 4.1.1.17). Catalysed by ornithine decarboxylase: speC (ACN9MB_20835).

Proline degradation, proline => glutamate (module M00970, complete in this genome):
1) L-Proline => (S)-1-Pyrroline-5-carboxylate. L-Proline + Quinone <=> (S)-1-Pyrroline-5-carboxylate + Hydroquinone (R01253, EC 1.5.5.2). Catalysed by RHH-type transcriptional regulator, proline utilization regulon repressor / proline dehydrogenase / delta 1-pyrroline-5-carboxylate dehydrogenase: putA (ACN9MB_20170).
2) (S)-1-Pyrroline-5-carboxylate <=> L-Glutamate 5-semialdehyde. L-Glutamate 5-semialdehyde <=> (S)-1-Pyrroline-5-carboxylate + H2O (R03314). Non-enzymatic.
3) L-Glutamate 5-semialdehyde => L-Glutamate. L-Glutamate 5-semialdehyde + NADP+ + H2O <=> L-Glutamate + NADPH + H+ (R13148, EC 1.2.1.88). Catalysed by RHH-type transcriptional regulator, proline utilization regulon repressor / proline dehydrogenase / delta 1-pyrroline-5-carboxylate dehydrogenase: putA.

Polyamine biosynthesis, arginine => agmatine => putrescine => spermidine (module M00133, partly present):
1) L-Arginine => Agmatine. L-Arginine <=> Agmatine + CO2 (R00566, EC 4.1.1.19). Catalysed by arginine decarboxylase: speA (ACN9MB_00425).
2) Agmatine => Putrescine. Reaction R01157.
3) New starting compound: S-Adenosyl-L-methionine => S-Adenosylmethioninamine. S-Adenosyl-L-methionine + H+ <=> S-Adenosylmethioninamine + CO2 (R00178, EC 4.1.1.50). Catalysed by S-adenosylmethionine decarboxylase: speD (ACN9MB_19480).
4) S-Adenosylmethioninamine + Putrescine => Spermidine. Reaction R01920.

Proline biosynthesis, glutamate => proline (module M00015, partly present):
1) L-Glutamate => L-Glutamyl 5-phosphate. ATP + L-Glutamate <=> ADP + L-Glutamyl 5-phosphate (R00239, EC 2.7.2.11). Catalysed by glutamate 5-kinase: proB (ACN9MB_06555).
2) L-Glutamyl 5-phosphate => L-Glutamate 5-semialdehyde. Reaction R03313.
3) L-Glutamate 5-semialdehyde <=> (S)-1-Pyrroline-5-carboxylate. L-Glutamate 5-semialdehyde <=> (S)-1-Pyrroline-5-carboxylate + H2O (R03314). Non-enzymatic.
4) (S)-1-Pyrroline-5-carboxylate <=> L-Proline. L-Proline + NADP+ <=> (S)-1-Pyrroline-5-carboxylate + NADPH + H+ (R01251, EC 1.5.1.2). Catalysed by pyrroline-5-carboxylate reductase: proC (ACN9MB_05060).

Further reactions:
(S)-1-Pyrroline-5-carboxylate <=> L-Proline. L-Proline + NAD+ <=> (S)-1-Pyrroline-5-carboxylate + NADH + H+ (R01248, EC 1.5.1.2). Catalysed by pyrroline-5-carboxylate reductase: proC.
L-Glutamate 5-semialdehyde => L-Glutamate. L-Glutamate 5-semialdehyde + NAD+ + H2O <=> L-Glutamate + NADH + H+ (R00245, EC 1.2.1.88). Catalysed by RHH-type transcriptional regulator, proline utilization regulon repressor / proline dehydrogenase / delta 1-pyrroline-5-carboxylate dehydrogenase: putA.
(S)-1-Pyrroline-5-carboxylate => L-Glutamate. (S)-1-Pyrroline-5-carboxylate + NAD+ + 2 H2O <=> L-Glutamate + NADH + H+ (R00707, EC 1.2.1.88). Catalysed by RHH-type transcriptional regulator, proline utilization regulon repressor / proline dehydrogenase / delta 1-pyrroline-5-carboxylate dehydrogenase: putA.
L-1-Pyrroline-3-hydroxy-5-carboxylate => Hydroxyproline. Hydroxyproline + NAD+ <=> L-1-Pyrroline-3-hydroxy-5-carboxylate + NADH + H+ (R03291, EC 1.5.1.2). Catalysed by pyrroline-5-carboxylate reductase: proC.
L-1-Pyrroline-3-hydroxy-5-carboxylate => Hydroxyproline. Hydroxyproline + NADP+ <=> L-1-Pyrroline-3-hydroxy-5-carboxylate + NADPH + H+ (R03293, EC 1.5.1.2). Catalysed by pyrroline-5-carboxylate reductase: proC.
L-4-Hydroxyglutamate semialdehyde => L-erythro-4-Hydroxyglutamate. L-erythro-4-Hydroxyglutamate + NADH + H+ <=> L-4-Hydroxyglutamate semialdehyde + NAD+ + H2O (R05051, EC 1.2.1.88). Catalysed by RHH-type transcriptional regulator, proline utilization regulon repressor / proline dehydrogenase / delta 1-pyrroline-5-carboxylate dehydrogenase: putA.
L-1-Pyrroline-3-hydroxy-5-carboxylate => L-erythro-4-Hydroxyglutamate. L-1-Pyrroline-3-hydroxy-5-carboxylate + NAD+ + 2 H2O <=> L-erythro-4-Hydroxyglutamate + NADH + H+ (R04444, EC 1.2.1.88). Catalysed by RHH-type transcriptional regulator, proline utilization regulon repressor / proline dehydrogenase / delta 1-pyrroline-5-carboxylate dehydrogenase: putA.
L-1-Pyrroline-3-hydroxy-5-carboxylate => L-erythro-4-Hydroxyglutamate. L-1-Pyrroline-3-hydroxy-5-carboxylate + NADP+ + 2 H2O <=> L-erythro-4-Hydroxyglutamate + NADPH + H+ (R04445, EC 1.2.1.88). Catalysed by RHH-type transcriptional regulator, proline utilization regulon repressor / proline dehydrogenase / delta 1-pyrroline-5-carboxylate dehydrogenase: putA.
Peptide => L-Proline. Peptide + H2O <=> L-Proline + Peptide (R00135, EC 3.4.11.5). Catalysed by proline iminopeptidase: pip (ACN9MB_05675), pip (ACN9MB_20740).

Modules complete in this genome:
Polyamine biosynthesis, arginine => ornithine => putrescine (M00134)
Proline degradation, proline => glutamate (M00970)
